Secondary metabolism > phenolics > p-coumaroyl-CoA biosynthesis
Arabidopsis thaliana, MapMan bin assignment (MapMan store resource 532)

Identifier: 9.2.1
Parent bin: Secondary metabolism > phenolics
Child terms with annotated genes: Secondary metabolism > phenolics > p-coumaroyl-CoA biosynthesis > phenylalanine ammonia lyase activity (9); Secondary metabolism > phenolics > p-coumaroyl-CoA biosynthesis > cinnamate 4-hydroxylase (C4H) (1); Secondary metabolism > phenolics > p-coumaroyl-CoA biosynthesis > p-coumarate:CoA ligase (4CL) (4)

Secondary metabolism > phenolics > p-coumaroyl-CoA biosynthesis > phenylalanine ammonia lyase activity (9):
- AT3G59940 (Galactose oxidase/kelch repeat superfamily protein)
- PAL4 (phenylalanine ammonia-lyase 4)
- AT1G80440 (Galactose oxidase/kelch repeat superfamily protein)
- AT1G55270 (Galactose oxidase/kelch repeat superfamily protein)
- PAL1 (PHE ammonia lyase 1)
- AT1G15670 (Galactose oxidase/kelch repeat superfamily protein)
- PAL2 (phenylalanine ammonia-lyase 2)
- AT2G44130 (Galactose oxidase/kelch repeat superfamily protein)
- PAL3 (phenyl alanine ammonia-lyase 3)

Secondary metabolism > phenolics > p-coumaroyl-CoA biosynthesis > cinnamate 4-hydroxylase (C4H) (1):
- C4H (cinnamate-4-hydroxylase)

Secondary metabolism > phenolics > p-coumaroyl-CoA biosynthesis > p-coumarate:CoA ligase (4CL) (4):
- 4CL3 (4-coumarate:CoA ligase 3)
- 4CL2 (4-coumarate:CoA ligase 2)
- 4CL5 (4-coumarate:CoA ligase 5)
- 4CL1 (4-coumarate:CoA ligase 1)
